Organism: Lachnellula cervina. Proteins placed by automatic annotation (unreviewed entries).

Sub-pathway: L-alanine and anthranilate from L-kynurenine
Step 1 of 1: kynureninase (EC 3.7.1.3). Genes: kyn-2 (LCER1_G004491, A0A7D8UYZ4)
  L-kynurenine + H2O = anthranilate + L-alanine + H(+) [RHEA:16813]
  3-hydroxy-L-kynurenine + H2O = 3-hydroxyanthranilate + L-alanine + H(+) [RHEA:25143]
Step 1 of 1: kynureninase (EC 3.7.1.3). Genes: bna5 (LCER1_G002830, A0A7D8UQ90)
  3-hydroxy-L-kynurenine + H2O = 3-hydroxyanthranilate + L-alanine + H(+) [RHEA:25143]
  L-kynurenine + H2O = anthranilate + L-alanine + H(+) [RHEA:16813]

Pathway: L-kynurenine degradation (amino-acid degradation) in Lachnellula cervina.
